L-lysine biosynthesis via DAP pathway in Grimontia indica

Class: Amino-acid biosynthesis. Proteins placed by automatic annotation (unreviewed entries).

Sub-pathway: (S)-tetrahydrodipicolinate from L-aspartate
Step 1 of 4: aspartate kinase (EC 2.7.2.4). Genes: D515_03459 (R1IR87)
  L-aspartate + ATP = 4-phospho-L-aspartate + ADP [RHEA:23776]
Step 1 of 4: aspartate kinase (EC 2.7.2.4); homoserine dehydrogenase (EC 1.1.1.3). Genes: D515_02830 (R1ICP3)
  L-aspartate + ATP = 4-phospho-L-aspartate + ADP [RHEA:23776]
  L-homoserine + NAD(+) = L-aspartate 4-semialdehyde + NADH + H(+) [RHEA:15757]
  L-homoserine + NADP(+) = L-aspartate 4-semialdehyde + NADPH + H(+) [RHEA:15761]
Step 1 of 4: aspartate kinase (EC 2.7.2.4); homoserine dehydrogenase (EC 1.1.1.3). Genes: D515_01581 (R1J242)
  L-aspartate + ATP = 4-phospho-L-aspartate + ADP [RHEA:23776]
  L-homoserine + NADP(+) = L-aspartate 4-semialdehyde + NADPH + H(+) [RHEA:15761]
  L-homoserine + NAD(+) = L-aspartate 4-semialdehyde + NADH + H(+) [RHEA:15757]
Step 2 of 4: aspartate-semialdehyde dehydrogenase (EC 1.2.1.11). Genes: asd (D515_03302, R1IRR7), asd (D515_00705, R1IXT8)
  L-aspartate 4-semialdehyde + phosphate + NADP(+) = 4-phospho-L-aspartate + NADPH + H(+) [RHEA:24284]
Step 3 of 4: 4-hydroxy-tetrahydrodipicolinate synthase (EC 4.3.3.7). Genes: dapA (D515_00831, R1GVQ8)
  L-aspartate 4-semialdehyde + pyruvate = (2S,4S)-4-hydroxy-2,3,4,5-tetrahydrodipicolinate + H2O + H(+) [RHEA:34171]
Step 4 of 4: 4-hydroxy-tetrahydrodipicolinate reductase (EC 1.17.1.8). Genes: dapB (D515_02785, R1ICJ4)
  (S)-2,3,4,5-tetrahydrodipicolinate + NAD(+) + H2O = (2S,4S)-4-hydroxy-2,3,4,5-tetrahydrodipicolinate + NADH + H(+) [RHEA:35323]
  (S)-2,3,4,5-tetrahydrodipicolinate + NADP(+) + H2O = (2S,4S)-4-hydroxy-2,3,4,5-tetrahydrodipicolinate + NADPH + H(+) [RHEA:35331]

Sub-pathway: LL-2,6-diaminopimelate from (S)-tetrahydrodipicolinate (succinylase route)
Step 1 of 3: 2,3,4,5-tetrahydropyridine-2,6-dicarboxylate N-succinyltransferase (EC 2.3.1.117). Genes: dapD (D515_04546, R1IU91)
  (S)-2,3,4,5-tetrahydrodipicolinate + succinyl-CoA + H2O = (S)-2-succinylamino-6-oxoheptanedioate + CoA [RHEA:17325]
Step 3 of 3: succinyl-diaminopimelate desuccinylase (EC 3.5.1.18). Genes: dapE (D515_00826, R1GVQ2)
  N-succinyl-(2S,6S)-2,6-diaminopimelate + H2O = (2S,6S)-2,6-diaminopimelate + succinate [RHEA:22608]

Sub-pathway: DL-2,6-diaminopimelate from LL-2,6-diaminopimelate
Step 1 of 1: diaminopimelate epimerase (EC 5.1.1.7). Genes: dapF (D515_02184, R1IUI8)
  (2S,6S)-2,6-diaminopimelate = meso-2,6-diaminopimelate [RHEA:15393]

Sub-pathway: L-lysine from DL-2,6-diaminopimelate
Step 1 of 1: diaminopimelate decarboxylase (EC 4.1.1.20). Genes: lysA (D515_02183, R1GSE0)
  meso-2,6-diaminopimelate + H(+) = L-lysine + CO2 [RHEA:15101]
